Coenzyme F420 biosynthesis in Nonomuraea dietziae

Class: Cofactor biosynthesis. Proteins placed by automatic annotation (unreviewed entries).

Member: phosphoenolpyruvate guanylyltransferase (EC 2.7.7.105). Genes: fbiD (FHR33_006855, A0A7W5VFI1)
  phosphoenolpyruvate + GTP + H(+) = enolpyruvoyl-2-diphospho-5'-guanosine + diphosphate [RHEA:30519]
